Novobiocin biosynthesis - Nitrospira defluvii
KEGG pathway nde00401
Organism: Nitrospira defluvii (Prokaryotes > Bacteria > Nitrospirota > Nitrospira)
Derived from the reference map by orthology, which does not show that the pathway is active here.
Class: Metabolism > Biosynthesis of other secondary metabolites

Reactions:
- L-Tyrosine <=> 3-(4-Hydroxyphenyl)pyruvate. L-Tyrosine + 2-Oxoglutarate <=> 3-(4-Hydroxyphenyl)pyruvate + L-Glutamate (R00734, EC 2.6.1.1, 2.6.1.9). Catalysed by aspartate aminotransferase: aspC (NIDE2567); histidinol-phosphate aminotransferase: hisC (NIDE0420).
- Prephenate => 3-(4-Hydroxyphenyl)pyruvate. Prephenate + NAD+ <=> 3-(4-Hydroxyphenyl)pyruvate + CO2 + NADH + H+ (R01728, EC 1.3.1.12). Catalysed by prephenate dehydrogenase: tyrA (NIDE0422).
